Regulon: LOC103855300 targets
Species: Brassica rapa
Database: PlantRegMap

Genes with the motif in their promoter (475):
LOC103827605, LOC103827648, LOC103827819, LOC103827862, LOC103827886, LOC103827911, LOC103827972, LOC103828069, LOC103828093, LOC103828096, LOC103828138, LOC103828178, LOC103828206, LOC103828382, LOC103828611, LOC103828979, LOC103829014, LOC103829066, LOC103829110, LOC103829216, LOC103829226, LOC103829274, LOC103829384, LOC103829426, LOC103829446,
LOC103829586, LOC103829691, LOC103829711, LOC103829737, LOC103829853, LOC103829857, LOC103829924, LOC103830006, LOC103830320, LOC103830455, LOC103830576, LOC103830588, LOC103830607, LOC103830608, LOC103830802, LOC103830861, LOC103831227, LOC103831228, LOC103831436, LOC103831567, LOC103831621, LOC103832212, LOC103832288, LOC103832522, LOC103832584,
LOC103832765, LOC103832904, LOC103833241, LOC103833300, LOC103833311, LOC103833336, LOC103833490, LOC103833528, LOC103833529, LOC103833561, LOC103833658, LOC103833892, LOC103834267, LOC103834353, LOC103834490, LOC103834512, LOC103834547, LOC103834590, LOC103834680, LOC103834713, LOC103834873, LOC103834908, LOC103834960, LOC103835111, LOC103835167,
LOC103835218, LOC103835283, LOC103835367, LOC103835449, LOC103835556, LOC103835830, LOC103835965, LOC103835967, LOC103835981, LOC103836306, LOC103836561, LOC103836787, LOC103836795, LOC103836807, LOC103836916, LOC103837083, LOC103837225, LOC103837273, LOC103837507, LOC103837589, LOC103838043, LOC103838054, LOC103838363, LOC103838364, LOC103838461,
LOC103838585, LOC103838727, LOC103838772, LOC103838803, LOC103838819, LOC103838831, LOC103838895, LOC103838970, LOC103838975, LOC103838991, LOC103839344, LOC103839377, LOC103839394, LOC103839499, LOC103839632, LOC103839661, LOC103839853, LOC103840487, LOC103840682, LOC103840710, LOC103840800, LOC103841026, LOC103841068, LOC103841082, LOC103841158,
LOC103841416, LOC103841424, LOC103841713, LOC103841790, LOC103841792, LOC103841797, LOC103841798, LOC103841953, LOC103841999, LOC103842069, LOC103842085, LOC103842575, LOC103842607, LOC103842642, LOC103842666, LOC103842670, LOC103842733, LOC103842799, LOC103842820, LOC103842835, LOC103842872, LOC103843014, LOC103843221, LOC103843281, LOC103843352,
LOC103843457, LOC103843478, LOC103843496, LOC103843635, LOC103843645, LOC103843763, LOC103843842, LOC103844170, LOC103844368, LOC103844371, LOC103844548, LOC103844875, LOC103844940, LOC103845010, LOC103845035, LOC103845315, LOC103845357, LOC103845393, LOC103845562, LOC103845691, LOC103845802, LOC103846276, LOC103846480, LOC103846487, LOC103846493,
LOC103846671, LOC103846672, LOC103846914, LOC103846915, LOC103847133, LOC103847135, LOC103847198, LOC103847238, LOC103847247, LOC103847429, LOC103847476, LOC103847657, LOC103847701, LOC103847748, LOC103847982, LOC103848283, LOC103848558, LOC103848617, LOC103848751, LOC103848827, LOC103848829, LOC103848845, LOC103848945, LOC103848995, LOC103849158,
LOC103849159, LOC103849171, LOC103849419, LOC103849560, LOC103849646, LOC103849710, LOC103849912, LOC103849914, LOC103850305, LOC103850398, LOC103850525, LOC103850632, LOC103851028, LOC103851042, LOC103851085, LOC103851086, LOC103851134, LOC103851272, LOC103851283, LOC103851403, LOC103851435, LOC103851448, LOC103851482, LOC103851587, LOC103851591,
LOC103851602, LOC103851655, LOC103852146, LOC103852226, LOC103852246, LOC103852247, LOC103852292, LOC103852453, LOC103852454, LOC103852655, LOC103852675, LOC103852680, LOC103852839, LOC103852872, LOC103852877, LOC103852919, LOC103852963, LOC103853227, LOC103853398, LOC103853408, LOC103853473, LOC103853683, LOC103853788, LOC103853812, LOC103853896,
LOC103853952, LOC103854009, LOC103854245, LOC103854267, LOC103854287, LOC103854332, LOC103854362, LOC103854398, LOC103854493, LOC103854520, LOC103854631, LOC103854890, LOC103855035, LOC103855240, LOC103855267, LOC103855288, LOC103855317, LOC103855586, LOC103855682, LOC103855707, LOC103855782, LOC103855864, LOC103855931, LOC103855943, LOC103856184,
LOC103856438, LOC103856482, LOC103856485, LOC103856518, LOC103856574, LOC103856577, LOC103856583, LOC103856612, LOC103857015, LOC103857125, LOC103857156, LOC103857355, LOC103857427, LOC103857448, LOC103857477, LOC103857505, LOC103857510, LOC103857559, LOC103857622, LOC103857694, LOC103857697, LOC103857830, LOC103857952, LOC103858049, LOC103858127,
LOC103858289, LOC103858334, LOC103858467, LOC103858554, LOC103858700, LOC103858701, LOC103858705, LOC103858729, LOC103858792, LOC103858990, LOC103859080, LOC103859144, LOC103859241, LOC103859319, LOC103859489, LOC103859551, LOC103859685, LOC103859763, LOC103859868, LOC103859976, LOC103860173, LOC103860224, LOC103860269, LOC103860372, LOC103860714,
LOC103860740, LOC103860926, LOC103860959, LOC103861080, LOC103861140, LOC103861321, LOC103861344, LOC103861352, LOC103861553, LOC103861570, LOC103861964, LOC103862000, LOC103862081, LOC103862192, LOC103862342, LOC103862779, LOC103862804, LOC103862964, LOC103862993, LOC103863319, LOC103863496, LOC103863537, LOC103863662, LOC103863680, LOC103863762,
LOC103863812, LOC103863877, LOC103863896, LOC103864034, LOC103864045, LOC103864057, LOC103864066, LOC103864140, LOC103864211, LOC103864351, LOC103864381, LOC103864555, LOC103864560, LOC103864669, LOC103864835, LOC103864929, LOC103865044, LOC103865086, LOC103865153, LOC103865243, LOC103865275, LOC103865316, LOC103865467, LOC103865486, LOC103865487,
LOC103865576, LOC103865597, LOC103865718, LOC103865865, LOC103865904, LOC103866037, LOC103866134, LOC103866192, LOC103866335, LOC103866345, LOC103866440, LOC103866751, LOC103866811, LOC103866812, LOC103866823, LOC103867041, LOC103867066, LOC103867141, LOC103867151, LOC103867202, LOC103867229, LOC103867411, LOC103867415, LOC103867418, LOC103867549,
LOC103867616, LOC103867725, LOC103867859, LOC103867934, LOC103868048, LOC103868167, LOC103868174, LOC103868300, LOC103868333, LOC103868502, LOC103868513, LOC103868669, LOC103868724, LOC103868758, LOC103868832, LOC103868932, LOC103868958, LOC103868988, LOC103869174, LOC103869282, LOC103869440, LOC103869497, LOC103869525, LOC103869838, LOC103869968,
LOC103870010, LOC103870305, LOC103870313, LOC103870394, LOC103870399, LOC103870415, LOC103870437, LOC103870483, LOC103870775, LOC103870808, LOC103870829, LOC103870918, LOC103870943, LOC103871078, LOC103871283, LOC103871300, LOC103871518, LOC103871631, LOC103871766, LOC103871980, LOC103872088, LOC103872135, LOC103872526, LOC103872607, LOC103872749,
LOC103872791, LOC103872840, LOC103872841, LOC103872864, LOC103872948, LOC103873094, LOC103873102, LOC103873155, LOC103873234, LOC103873448, LOC103873562, LOC103873592, LOC103873715, LOC103873731, LOC103873746, LOC103874036, LOC103874193, LOC103874268, LOC103874387, LOC103875152, LOC103875229, LOC103875323, LOC103875429, TRNAI-AAU, TRNAV-AAC
